Organism: Pseudidiomarina atlantica. Proteins placed by automatic annotation (unreviewed entries).

Member: glycine hydroxymethyltransferase (EC 2.1.2.1). Genes: glyA (IDAT_07725, A0A094ILR0)
  (6R)-5,10-methylene-5,6,7,8-tetrahydrofolate + glycine + H2O = (6S)-5,6,7,8-tetrahydrofolate + L-serine [RHEA:15481]
Member: methylenetetrahydrofolate dehydrogenase (NADP(+)) (EC 1.5.1.5); methenyltetrahydrofolate cyclohydrolase (EC 3.5.4.9). Genes: folD (IDAT_08340, A0A094J812)
  (6R)-5,10-methylene-5,6,7,8-tetrahydrofolate + NADP(+) = (6R)-5,10-methenyltetrahydrofolate + NADPH [RHEA:22812]
  (6R)-5,10-methenyltetrahydrofolate + H2O = (6R)-10-formyltetrahydrofolate + H(+) [RHEA:23700]

Pathway: tetrahydrofolate interconversion (one-carbon metabolism) in Pseudidiomarina atlantica.
